Pathway: C5-Branched dibasic acid metabolism - Paracoccus aerodenitrificans
KEGG pathway paez00660
Organism: Paracoccus aerodenitrificans (Prokaryotes > Bacteria > Alphaproteobacteria > Paracoccus)
The steps and any description are KEGG's general ones. This genome's genes are matched to them by orthology.
Class: Metabolism > Carbohydrate metabolism

Isoleucine biosynthesis, pyruvate => 2-oxobutanoate (module M00535, partly present)
1. Pyruvate => (R)-2-Methylmalate. Reaction R07399. No gene is listed for this step.
2. (R)-2-Methylmalate <=> 2-Methylmaleate. (R)-2-Methylmalate <=> 2-Methylmaleate + H2O (R03896, EC 4.2.1.35). Catalysed by 3-isopropylmalate/(R)-2-methylmalate dehydratase large subunit: leuC (PAE61_02015); 3-isopropylmalate/(R)-2-methylmalate dehydratase small subunit: leuD (PAE61_02025).
3. 2-Methylmaleate <=> D-erythro-3-Methylmalate. 2-Methylmaleate + H2O <=> D-erythro-3-Methylmalate (R03898, EC 4.2.1.35). Catalysed by 3-isopropylmalate/(R)-2-methylmalate dehydratase large subunit: leuC; 3-isopropylmalate/(R)-2-methylmalate dehydratase small subunit: leuD.
4. D-erythro-3-Methylmalate <=> 2-Oxobutanoate. 2-Oxobutanoate + CO2 + NADH + H+ <=> D-erythro-3-Methylmalate + NAD+ (R00994, EC 1.1.1.85). Catalysed by 3-isopropylmalate dehydrogenase: leuB (PAE61_02075).

Further reactions
Pyruvate => (S)-2-Acetolactate. (S)-2-Acetolactate + CO2 <=> 2 Pyruvate (R00226, EC 2.2.1.6). Catalysed by acetolactate synthase I/II/III large subunit: PAE61_02945, PAE61_10655, PAE61_14600; acetolactate synthase I/III small subunit: ilvN (PAE61_02940).
Itaconate <=> Itaconyl-CoA. ATP + Itaconate + CoA <=> ADP + Orthophosphate + Itaconyl-CoA (R02404, EC 6.2.1.5). Catalysed by succinyl-CoA synthetase alpha subunit: sucD (PAE61_06485); succinyl-CoA synthetase beta subunit: sucC (PAE61_06490).
Itaconyl-CoA <=> Itaconate. Succinyl-CoA + Itaconate <=> Succinate + Itaconyl-CoA (R02407, EC 2.8.3.-). Catalysed by itaconate CoA-transferase: PAE61_14120.
(S)-2-Methylmalate <=> (3S)-Citramalyl-CoA. Succinyl-CoA + (S)-2-Methylmalate <=> Succinate + (3S)-Citramalyl-CoA (R03154, EC 2.8.3.22). Catalysed by itaconate CoA-transferase: PAE61_14120.
